Organism: Ramlibacter tataouinensis TTB310. Proteins placed by automatic annotation (unreviewed entries).

Sub-pathway: XMP from IMP
Step 1 of 1: IMP dehydrogenase (EC 1.1.1.205). Genes: guaB (Rta_19700, F5XXS7)
  IMP + NAD(+) + H2O = XMP + NADH + H(+) [RHEA:11708]

Pathway: XMP biosynthesis via de novo pathway (purine metabolism) in Ramlibacter tataouinensis TTB310.
